Organism: Microbacterium testaceum. Proteins placed by automatic annotation (unreviewed entries).

Member: aconitate hydratase (EC 4.2.1.3). Genes: acnA (DC432_10865, A0A2T7WEJ9), MTE01_15530 (A0A4Y3QM67)
  citrate = D-threo-isocitrate [RHEA:10336]
Member: methylisocitrate lyase (EC 4.1.3.30). Genes: prpB (DC432_15685, A0A2T7VQY3), prpB (MTE01_30200, A0A4Y3QP70)
  (2S,3R)-3-hydroxybutane-1,2,3-tricarboxylate = pyruvate + succinate [RHEA:16809]
Member: 3-isopropylmalate dehydratase (EC 4.2.1.33). Genes: leuC (DC432_04260, A0A2T7WSZ4), leuC (MTE01_31050, A0A4Y3QT08)
  (2R,3S)-3-isopropylmalate = (2S)-2-isopropylmalate [RHEA:32287]

Pathway: propanoate degradation (organic acid metabolism) in Microbacterium testaceum.
